One subsystem of EMBL GEMs Saccharopolyspora spinosa NRRL 18395, a genome-scale metabolic model of Saccharopolyspora spinosa NRRL 18395: 20 reactions and 35 genes.
The model file names no subsystems; reactions are grouped by the subsystem or pathway that their identifiers have in BiGG, VMH, KEGG or MetaCyc, so a group may be only a fragment of its pathway.

1. 3-deoxy-D-arabino-heptulosonate 7-phosphate synthetase, EC 2.5.1.54
   D-Erythrose 4-phosphate + H2O + Phosphoenolpyruvate -> 2-Dehydro-3-deoxy-D-arabino-heptonate 7-phosphate + Phosphate  (cytosol)
   Genes: WP_010696131.1 or WP_044572886.1

2. 3-dehydroquinate synthase, EC 4.2.3.4
   2-Dehydro-3-deoxy-D-arabino-heptonate 7-phosphate -> 3-Dehydroquinate + Phosphate  (cytosol)
   Genes: WP_010311069.1

3. 3-dehydroquinate dehydratase, irreversible, EC 4.2.1.10
   3-Dehydroquinate -> 3-Dehydroshikimate + H2O  (cytosol)
   Genes: WP_010309687.1 or WP_010311066.1

4. Shikimate dehydrogenase, EC 1.1.1.282
   3-Dehydroshikimate + H+ + NADPH <-> NADP+ + Shikimate  (cytosol)
   Genes: WP_010311084.1

5. Shikimate kinase, EC 2.7.1.71
   ATP + Shikimate -> ADP + H+ + Shikimate 5-phosphate  (cytosol)
   Genes: WP_010311070.1

6. 3-phosphoshikimate 1-carboxyvinyltransferase, EC 2.5.1.19
   Phosphoenolpyruvate + Shikimate 5-phosphate <-> 5-O-(1-Carboxyvinyl)-3-phosphoshikimate + Phosphate  (cytosol)
   Genes: WP_010304749.1

7. Chorismate synthase, EC 4.2.3.5
   5-O-(1-Carboxyvinyl)-3-phosphoshikimate -> Chorismate + Phosphate  (cytosol)
   Genes: WP_029535748.1

8. Anthranilate synthase, EC 4.1.3.27
   Chorismate + L-Glutamine -> Anthranilate + L-Glutamate + H+ + Pyruvate  (cytosol)
   Genes: WP_010306769.1 or WP_010310913.1 or WP_010314774.1 or WP_010695511.1 or (WP_010310913.1 and WP_010695511.1) or (WP_010695511.1 and WP_010696141.1)

9. Anthranilate phosphoribosyltransferase, EC 2.4.2.18
   Anthranilate + 5-Phospho-alpha-D-ribose 1-diphosphate -> Diphosphate + N-(5-Phospho-D-ribosyl)anthranilate  (cytosol)
   Genes: WP_010310913.1 or WP_010695511.1 or WP_083822091.1 or WP_085982072.1

10. Phosphoribosylanthranilate isomerase (irreversible), EC 5.3.1.24
   N-(5-Phospho-D-ribosyl)anthranilate -> 1-(2-Carboxyphenylamino)-1-deoxy-D-ribulose 5-phosphate  (cytosol)
   Genes: WP_010306756.1

11. Indole-3-glycerol-phosphate synthase, EC 4.1.1.48
   1-(2-Carboxyphenylamino)-1-deoxy-D-ribulose 5-phosphate + H+ -> C'-(3-Indolyl)-glycerol 3-phosphate + CO2 + H2O  (cytosol)
   Genes: WP_010306780.1

12. Tryptophan synthase (indoleglycerol phosphate), EC 4.2.1.20
   C'-(3-Indolyl)-glycerol 3-phosphate + L-Serine -> Glyceraldehyde 3-phosphate + H2O + L-Tryptophan  (cytosol)
   Genes: WP_010696359.1 or (WP_010306784.1 and WP_010306788.1) or (WP_010696358.1 and WP_010696359.1)

13. Tryptophan synthase (indoleglycerol phosphate), EC 4.2.1.20
   C'-(3-Indolyl)-glycerol 3-phosphate -> Glyceraldehyde 3-phosphate + Indole  (cytosol)
   Genes: (WP_010306784.1 and WP_010306788.1) or (WP_010696358.1 and WP_010696359.1)

14. Tryptophan synthase (indole), EC 4.2.1.20
   Indole + L-Serine -> H2O + L-Tryptophan  (cytosol)
   Genes: WP_010314987.1 or WP_010696359.1 or (WP_010306784.1 and WP_010306788.1) or (WP_010696358.1 and WP_010696359.1)

15. Phenylalanine transaminase, EC 2.6.1.9
   2-Oxoglutarate + L-Phenylalanine <-> L-Glutamate + Phenylpyruvate  (cytosol)
   Genes: WP_010313186.1 or WP_010314218.1 or WP_010314700.1 or WP_010315050.1 or WP_010315513.1 or WP_010692774.1 or WP_010694169.1

16. Tyrosine transaminase, EC 2.6.1.1, 2.6.1.5, 2.6.1.57
   2-Oxoglutarate + L-Tyrosine <-> 3-(4-Hydroxyphenyl)pyruvate + L-Glutamate  (cytosol)
   Genes: WP_010314218.1 or WP_010314700.1 or WP_010315050.1 or WP_010315513.1 or WP_010694169.1

17. Indolepyruvate ferredoxin oxidoreductase (hydroxyphenylpyvurate)
   3-(4-Hydroxyphenyl)pyruvate + CoA + Ferredoxin (oxidized form 4:2) <-> CO2 + H+ + 4 Hydroxyphenylacetyl CoA C29H42N7O18P3S + Ferredoxin (reduced form 4:2)  (cytosol)

18. Chorismate mutase, EC 5.4.99.5
   Chorismate -> Prephenate  (cytosol)
   Genes: WP_010312220.1 or WP_010696131.1 or WP_010696140.1 or WP_044574113.1

19. Prephenate dehydrogenase, EC 1.3.1.12
   NAD+ + Prephenate -> 3-(4-Hydroxyphenyl)pyruvate + CO2 + NADH  (cytosol)
   Genes: WP_010696140.1 or WP_029535524.1 or WP_044574113.1

20. Prephenate dehydratase, EC 4.2.1.91
   H+ + Prephenate -> CO2 + H2O + Phenylpyruvate  (cytosol)
   Genes: WP_010313419.1

Subsystem: Tyrosine, Tryptophan, and Phenylalanine Metabolism